D-gluconate degradation in Rhynchosporium agropyri

Class: Carbohydrate acid metabolism. Proteins placed by automatic annotation (unreviewed entries).

Member: gluconokinase (EC 2.7.1.12). Genes: RAG0_09122 (A0A1E1KTZ4)
  D-gluconate + ATP = 6-phospho-D-gluconate + ADP + H(+) [RHEA:19433]
